Organism: Allosediminivita pacifica. Proteins placed by automatic annotation (unreviewed entries).

Sub-pathway: acetyl-CoA from acetate
Step 1 of 2: acetate kinase (EC 2.7.2.1). Genes: ackA (C8N44_11556, A0A2T6AS91)
  acetate + ATP = acetyl phosphate + ADP [RHEA:11352]

Pathway: acetyl-CoA biosynthesis (metabolic intermediate biosynthesis) in Allosediminivita pacifica.
